4 hydroxyphenylacetate catabolism in Spirulina major PCC 6313
Subsystem of EMBL GEMs Spirulina major PCC 6313, a genome-scale metabolic model of Spirulina major PCC 6313. It holds 6 reactions and 2 genes.
The model file names no subsystems; reactions are grouped by the subsystem or pathway that their identifiers have in BiGG, VMH, KEGG or MetaCyc, so a group may be only a fragment of its pathway.

1. 4 hydroxyphenylacetate 3 monooxygenase FADH2 (4HOXPACMOF), EC 1.14.14.9
   FADH2 + O2 + 4-Hydroxyphenylacetate → FAD + H2O + 3-4-Dihydroxyphenylacetate  (cytosol)

2. 3 4 dihydroxyphenylacetate 2 3 dioxygenase (DHPDO), EC 1.13.11.15
   O2 + 3-4-Dihydroxyphenylacetate → H+ + 2-Hydroxy-5-carboxymethylmuconate-Semialdehyde  (cytosol)

3. 4 carboxy 2 hydroxymuconate 6 semialdehyde dehydrogenase (CMCMSAD), EC 1.2.1.60
   H2O + NAD+ + 2-Hydroxy-5-carboxymethylmuconate-Semialdehyde → 2 H+ + NADH + 5-Carboxymethyl-2-hydroxymuconate  (cytosol)

4. 5 carboxy 2 oxohept 3 enedioate decarboxylation (OPTCCL)
   H+ + 5-Carboxy-2-oxohept-3-enedioate → CO2 + 2-Hydroxyhepta-2-4-dienedioate  (cytosol)
   Genes: WP_072619548.1

5. 2hh24dd hydratase (2HH24DDH)
   H2O + 2-Hydroxyhepta-2-4-dienedioate → 4-Hydroxy-2-ketopimelate  (cytosol)

6. 4h2kpi Lyase (4H2KPILY), EC 4.1.2.52
   4-Hydroxy-2-ketopimelate → Pyruvate + Succinic semialdehyde  (cytosol)
   Genes: WP_072622097.1

Genes: WP_072622097.1, WP_072619548.1